# Secondary metabolism > phenolics > flavonoid biosynthesis > flavonol glycosides

Organism: Pisum sativum
Source: MapMan bin assignment (PLAZA 5.0)

Secondary metabolism > phenolics > flavonoid biosynthesis > flavonol glycosides > flavonol 3-O-glycosyltransferase (3):
- Psat7g125840
- Psat7g125960
- Psat7g125920

Secondary metabolism > phenolics > flavonoid biosynthesis > flavonol glycosides > flavonol-3-O-rhamnosyltransferase (5):
Psat4g012280, Psat1g214440, Psat0ss9363g0080, Psat0ss9363g0120, Psat7g102240

Secondary metabolism > phenolics > flavonoid biosynthesis > flavonol glycosides > flavonol-3-O-glycoside rhamnosyltransferase (3):
- Psat2g077120
- Psat5g182600
- Psat4g136120

Identifier: 9.2.2.7
Parent bin: Secondary metabolism > phenolics > flavonoid biosynthesis
Child terms with annotated genes: Secondary metabolism > phenolics > flavonoid biosynthesis > flavonol glycosides > flavonol 3-O-glycosyltransferase (3); Secondary metabolism > phenolics > flavonoid biosynthesis > flavonol glycosides > flavonol-3-O-rhamnosyltransferase (5); Secondary metabolism > phenolics > flavonoid biosynthesis > flavonol glycosides > flavonol-3-O-glycoside rhamnosyltransferase (3)
